Organism: Guyparkeria halophila sp2, genome GCF_009734265.1 (Gammaproteobacteria); 17 of 23 orthologous groups of one pathway present.

- AroG1, 3-deoxy-D-arabino-heptulosonate 7-phosphate (DAHP) synthase (COG0722; EC 2.5.1.54): GM160_RS07730 (WP_156574335.1, 362 aa)
  D-erythrose 4-phosphate + phosphoenolpyruvate + H2O = 7-phospho-2-dehydro-3-deoxy-D-arabino-heptonate + phosphate
- AroB, 3-dehydroquinate synthetase (COG0337; EC 4.2.3.4): GM160_RS02150 (WP_156227799.1, 372 aa)
  7-phospho-2-dehydro-3-deoxy-D-arabino-heptonate = 3-dehydroquinate + phosphate
- AroQ, 3-dehydroquinate dehydratase (COG0757; EC 4.2.1.10): GM160_RS02830 (WP_156227964.1, 149 aa)
  3-dehydroquinate = 3-dehydroshikimate + H2O
- AroE, Shikimate 5-dehydrogenase (COG0169; EC 1.1.1.25): GM160_RS02740 (WP_136867563.1, 290 aa)
  shikimate + NADP(+) = 3-dehydroshikimate + NADPH + H(+)
- AroK, Shikimate kinase (COG0703; EC 2.7.1.71): GM160_RS02155 (WP_136867599.1, 179 aa)
  shikimate + ATP = 3-phosphoshikimate + ADP + H(+)
- AroA, 5-enolpyruvylshikimate-3-phosphate synthase (COG0128; EC 2.5.1.19): GM160_RS08330 (WP_156574510.1, 451 aa)
  3-phosphoshikimate + phosphoenolpyruvate = 5-O-(1-carboxyvinyl)-3-phosphoshikimate + phosphate
- AroC, Chorismate synthase (COG0082; EC 4.2.3.5): GM160_RS08990 (WP_156574685.1, 373 aa)
  5-O-(1-carboxyvinyl)-3-phosphoshikimate = chorismate + phosphate
- PheA, Chorismate mutase (COG1605; EC 5.4.99.5): GM160_RS08345 (WP_156574512.1, 381 aa)
  chorismate = prephenate
- PheA2, Prephenate dehydratase (COG0077; EC 4.2.1.51): GM160_RS08345 (WP_156574512.1, 381 aa)
  prephenate + H(+) = 3-phenylpyruvate + CO2 + H2O
- TyrA, Prephenate dehydrogenase (COG0287; EC 1.3.1.12): GM160_RS08335 (WP_156575424.1, 301 aa)
  prephenate + NAD(+) = 3-(4-hydroxyphenyl)pyruvate + CO2 + NADH
- TrpE, Anthranilate/para-aminobenzoate synthases component I (COG0147): GM160_RS01180 (WP_156227533.1, 501 aa), GM160_RS03440 (WP_231505810.1, 483 aa)
- PabA, Anthranilate/para-aminobenzoate synthase component II (glutamine amidotransferase) (COG0512): GM160_RS10645 (WP_156575028.1, 202 aa)
- TrpD, Anthranilate phosphoribosyltransferase glycosyltransferase domain (COG0547; EC 2.4.2.18): GM160_RS09970 (WP_156574912.1, 340 aa)
  N-(5-phospho-beta-D-ribosyl)anthranilate + diphosphate = 5-phospho-alpha-D-ribose 1-diphosphate + anthranilate
- TrpF, Phosphoribosylanthranilate isomerase (COG0135; EC 5.3.1.24): GM160_RS05385 (WP_136866963.1, 216 aa)
  N-(5-phospho-beta-D-ribosyl)anthranilate = 1-(2-carboxyphenylamino)-1-deoxy-D-ribulose 5-phosphate
- TrpC, Indole-3-glycerol phosphate synthase (COG0134; EC 4.1.1.48): GM160_RS09965 (WP_156574910.1, 269 aa)
  1-(2-carboxyphenylamino)-1-deoxy-D-ribulose 5-phosphate + H(+) = (1S,2R)-1-C-(indol-3-yl)glycerol 3-phosphate + CO2 + H2O
- TrpA, Tryptophan synthase alpha chain (COG0159; EC 4.2.1.20): GM160_RS05395 (WP_231505827.1, 282 aa)
  (1S,2R)-1-C-(indol-3-yl)glycerol 3-phosphate + L-serine = D-glyceraldehyde 3-phosphate + L-tryptophan + H2O
- TrpB, Tryptophan synthase beta chain (COG0133; EC 4.2.1.20): GM160_RS05390 (WP_156573757.1, 409 aa), GM160_RS07135 (WP_156574196.1, 397 aa)
  (1S,2R)-1-C-(indol-3-yl)glycerol 3-phosphate + L-serine = D-glyceraldehyde 3-phosphate + L-tryptophan + H2O
Not found in this genome: AroGA (COG2876), AroG2 (COG3200), AroD (COG0710), AroK2 (COG1685), AroH (COG4401), TrpB2 (COG1350)

Pathway or system: Aromatic amino acid biosynthesis.
